Phospholipid metabolism in Pseudomonas putida

Class: Lipid metabolism. Proteins placed by automatic annotation (unreviewed entries).

Member: acyl phosphate:glycerol-3-phosphate acyltransferase (EC 2.3.1.275). Genes: plsY (KF715C_ch4160, A0A1L7N6A1)
  an acyl phosphate + sn-glycerol 3-phosphate = a 1-acyl-sn-glycero-3-phosphate + phosphate [RHEA:34075]
Member: phosphate acyltransferase (EC 2.3.1.274). Genes: plsX (KF715C_ch16170, A0A1L7N9Q9)
  a fatty acyl-[ACP] + phosphate = an acyl phosphate + holo-[ACP] [RHEA:42292]
